# Xylene degradation - Gracilibacillus salinarum
KEGG pathway gsm00622
Organism: Gracilibacillus salinarum (Prokaryotes > Bacteria > Bacilli > Gracilibacillus)
Derived from the reference map by orthology, which does not show that the pathway is active here.
Class: Metabolism > Xenobiotics biodegradation and metabolism

Reactions:
- 4-Methylcatechol => 2-Hydroxy-5-methyl-cis,cis-muconic semialdehyde. 4-Methylcatechol + Oxygen <=> 2-Hydroxy-5-methyl-cis,cis-muconic semialdehyde (R05295, EC 1.13.11.2). Catalysed by catechol 2,3-dioxygenase: MUN87_17270.
- 2-Hydroxy-5-methyl-cis,cis-muconate <=> 2-Oxo-5-methyl-cis-muconate (R05389, EC 5.3.2.6). Catalysed by 4-oxalocrotonate tautomerase: MUN87_09600.
- 2,3-Dihydroxytoluene => 2-Hydroxy-6-keto-2,4-heptadienoate. 2,3-Dihydroxytoluene + Oxygen <=> 2-Hydroxy-6-keto-2,4-heptadienoate (R04089, EC 1.13.11.2). Catalysed by catechol 2,3-dioxygenase: MUN87_17270.
